21 > 1 > 1 > 4 > 4
Solanum tuberosum, MapMan bin assignment (Mercator4 v7, UniTato)

Identifier: 21.1.1.4.4
Parent bin: Cell wall organisation > cellulose > cellulose synthase complex (CSC) > microtubule-dependent CSC insertion

Genes assigned to this bin (1):
- Soltu.DM.04G033360
